Regulon: WRKY6 targets
Species: Solanum lycopersicum
Database: PlantRegMap
Transcription factor gene: Solyc02g080890.2
Product: WRKY transcription factor 6
Method: promoter scan with the factor's binding motif, no further support

Genes with the motif in their promoter (290):
ALC, CNGC6, ERF-F4, ERF-J1, GAL83, MLO, NML2, RPL37, Solyc00g005450.1, Solyc00g005490.1, Solyc00g006830.2, Solyc00g007060.2, Solyc00g013320.1, Solyc00g015760.1, Solyc00g015770.1, Solyc00g017750.1, Solyc00g024670.1, Solyc00g028530.1, Solyc00g056180.1, Solyc00g074830.1, Solyc00g085370.1, Solyc00g088210.1, Solyc00g097760.1, Solyc00g123040.1, Solyc00g210860.1,
Solyc00g324530.1, Solyc01g007060.2, Solyc01g008320.2, Solyc01g008780.2, Solyc01g008800.1, Solyc01g009750.2, Solyc01g011460.1, Solyc01g012620.1, Solyc01g012740.1, Solyc01g013780.1, Solyc01g013790.1, Solyc01g013850.1, Solyc01g013860.1, Solyc01g014620.1, Solyc01g016570.1, Solyc01g017970.1, Solyc01g018050.1, Solyc01g034050.1, Solyc01g034140.1, Solyc01g056950.1, Solyc01g057030.1, Solyc01g058040.1, Solyc01g065780.1, Solyc01g065790.1, Solyc01g066020.1,
Solyc01g066400.1, Solyc01g066610.2, Solyc01g067570.2, Solyc01g079690.2, Solyc01g087280.1, Solyc01g087510.1, Solyc01g088840.1, Solyc01g090680.2, Solyc01g091530.2, Solyc01g095400.2, Solyc01g096930.2, Solyc01g097890.2, Solyc01g098130.2, Solyc01g100350.2, Solyc01g103640.2, Solyc01g104120.1, Solyc01g108960.1, Solyc01g111490.1, Solyc01g111920.2, Solyc02g021080.1, Solyc02g032370.1, Solyc02g032430.1, Solyc02g063020.1, Solyc02g067820.2, Solyc02g068820.1,
Solyc02g070290.2, Solyc02g070870.2, Solyc02g071410.2, Solyc02g071470.2, Solyc02g078810.2, Solyc02g079730.2, Solyc02g081040.2, Solyc02g082910.2, Solyc02g086380.1, Solyc02g088480.2, Solyc02g089660.1, Solyc02g091960.2, Solyc02g092900.1, Solyc02g093020.2, Solyc02g093120.2, Solyc02g093160.2, Solyc03g005130.1, Solyc03g005220.2, Solyc03g006370.2, Solyc03g006630.2, Solyc03g006990.1, Solyc03g007800.2, Solyc03g013410.1, Solyc03g019830.2, Solyc03g033770.1,
Solyc03g044980.1, Solyc03g051730.1, Solyc03g051910.1, Solyc03g058530.1, Solyc03g058610.1, Solyc03g058730.1, Solyc03g058810.1, Solyc03g058820.1, Solyc03g065090.1, Solyc03g065120.1, Solyc03g065130.1, Solyc03g065140.1, Solyc03g071800.1, Solyc03g081270.1, Solyc03g093240.2, Solyc03g093960.1, Solyc03g095180.2, Solyc03g095230.2, Solyc03g096090.2, Solyc03g096270.1, Solyc03g096560.1, Solyc03g096700.1, Solyc03g097020.2, Solyc03g097870.2, Solyc03g110870.2,
Solyc03g111020.2, Solyc03g114880.1, Solyc03g114890.2, Solyc03g116230.2, Solyc03g117060.2, Solyc03g120110.2, Solyc03g120540.2, Solyc03g120600.2, Solyc03g120870.2, Solyc03g123660.2, Solyc03g124030.2, Solyc04g011480.2, Solyc04g014650.2, Solyc04g015460.2, Solyc04g018080.2, Solyc04g024700.2, Solyc04g048950.2, Solyc04g048980.2, Solyc04g049530.1, Solyc04g053060.2, Solyc04g074620.1, Solyc04g074630.2, Solyc04g074730.1, Solyc04g077230.1, Solyc04g078280.2,
Solyc04g079250.2, Solyc04g081570.2, Solyc05g007260.2, Solyc05g007590.2, Solyc05g007600.1, Solyc05g007620.1, Solyc05g013300.1, Solyc05g016680.1, Solyc05g018430.1, Solyc05g021140.1, Solyc05g024400.1, Solyc05g026110.1, Solyc05g026500.1, Solyc05g046000.2, Solyc05g048780.1, Solyc06g005080.2, Solyc06g005340.2, Solyc06g010230.2, Solyc06g018100.2, Solyc06g019150.1, Solyc06g019160.1, Solyc06g024400.1, Solyc06g043210.1, Solyc06g048670.2, Solyc06g050470.1,
Solyc06g051170.2, Solyc06g054420.2, Solyc06g060490.2, Solyc06g062950.1, Solyc06g063170.2, Solyc06g065370.2, Solyc06g066140.1, Solyc06g068520.2, Solyc06g072650.1, Solyc06g074300.2, Solyc06g082650.2, Solyc06g082660.2, Solyc07g006740.2, Solyc07g007520.1, Solyc07g018180.1, Solyc07g026630.1, Solyc07g032190.1, Solyc07g032570.1, Solyc07g039370.1, Solyc07g040940.2, Solyc07g041420.1, Solyc07g041820.1, Solyc07g042210.1, Solyc07g042650.1, Solyc07g043350.1,
Solyc07g047920.1, Solyc07g052770.2, Solyc07g053650.2, Solyc07g054980.1, Solyc07g061870.1, Solyc07g061930.1, Solyc08g005630.2, Solyc08g014580.2, Solyc08g041770.2, Solyc08g061740.1, Solyc08g062330.2, Solyc08g062440.1, Solyc08g062880.1, Solyc08g065440.2, Solyc08g065740.1, Solyc08g065880.2, Solyc08g067390.2, Solyc08g067510.1, Solyc08g068710.1, Solyc08g076660.2, Solyc08g080540.2, Solyc08g082300.2, Solyc08g083270.1, Solyc09g007140.2, Solyc09g010780.2,
Solyc09g011180.1, Solyc09g011670.2, Solyc09g012020.1, Solyc09g014470.1, Solyc09g015110.1, Solyc09g015900.1, Solyc09g018530.1, Solyc09g018740.1, Solyc09g018940.1, Solyc09g042290.1, Solyc09g047910.2, Solyc09g055580.1, Solyc09g056460.1, Solyc09g057750.1, Solyc09g059700.1, Solyc09g061920.1, Solyc09g065720.2, Solyc09g072520.1, Solyc09g075680.1, Solyc09g089810.1, Solyc10g007850.2, Solyc10g008080.1, Solyc10g008720.2, Solyc10g008900.2, Solyc10g037850.1,
Solyc10g044870.1, Solyc10g045560.1, Solyc10g045630.1, Solyc10g045690.1, Solyc10g052500.1, Solyc10g052600.1, Solyc10g052810.1, Solyc10g052840.1, Solyc10g062030.1, Solyc10g076500.1, Solyc10g083110.1, Solyc10g086380.1, Solyc11g005220.1, Solyc11g005550.1, Solyc11g010310.1, Solyc11g011090.1, Solyc11g017190.1, Solyc11g018610.1, Solyc11g020210.1, Solyc11g027780.1, Solyc11g039420.1, Solyc11g040420.1, Solyc11g042620.1, Solyc11g042810.1, Solyc11g044390.1,
Solyc11g044530.1, Solyc11g044970.1, Solyc11g050720.1, Solyc11g066490.1, Solyc11g068860.1, Solyc12g005970.1, Solyc12g007170.1, Solyc12g013950.1, Solyc12g016080.1, Solyc12g017840.1, Solyc12g044370.1, Solyc12g056330.1, Solyc12g056800.1, Solyc12g088020.1, ST1
